Organism: Cardamine hirsuta
Source: MapMan bin assignment (PLAZA 5.0)

Genes assigned to this bin (2):
- CARHR229120
- CARHR057210

MapMan bin: Coenzyme metabolism > iron-sulfur cluster assembly machinery > mitochondrial ISC system > assembly phase > scaffold protein (ISU)
Identifier: 7.11.2.1.2
Parent bin: Coenzyme metabolism > iron-sulfur cluster assembly machinery > mitochondrial ISC system > assembly phase
